Transport, Outer Membrane in Tenacibaculum holothuriorum S2 2
Subsystem of EMBL GEMs Tenacibaculum holothuriorum S2 2, a genome-scale metabolic model of Tenacibaculum holothuriorum S2 2. It holds 13 reactions and 6 genes.
The model file names no subsystems; reactions are grouped by the subsystem or pathway that their identifiers have in BiGG, VMH, KEGG or MetaCyc, so a group may be only a fragment of its pathway.

1. 1,4-alpha-D-glucan transport via diffusion (extracellular to periplasm) irreversible (14GLUCANtexi), EC 2.4.1.161
   1,4-alpha-D-glucan [extracellular space] -> 1,4-alpha-D-glucan [periplasm]

2. 3-methylbutanoic acid transport via diffusion (extracellular to periplasm) (3MBtex)
   3-Methylbutanoic acid [extracellular space] <-> 3-Methylbutanoic acid [periplasm]
   Genes: WP_086029520.1 or WP_086030664.1

3. 3OXOADPt LPAREN ex RPAREN (3OXOADPt_ex)
   3-Oxoadipate [extracellular space] <-> 3-Oxoadipate [periplasm]

4. 4-Hydroxybenzoate transport (extracellular) (4HBZtex)
   4-Hydroxybenzoate [extracellular space] <-> 4-Hydroxybenzoate [periplasm]
   Genes: WP_086029520.1 or WP_086030664.1

5. Catechol transport via diffusion  extracellular to periplasm (CATECHOLtex)
   Catechol [extracellular space] <-> Catechol [periplasm]

6. Guanine transport via diffusion (extracellular to periplasm) (GUAtex)
   Guanine [extracellular space] <-> Guanine [periplasm]
   Genes: WP_086029520.1 or WP_086030664.1

7. KDO(2)-lipid IV A transport via vector (periplasm to extracellular) (K2L4Atex)
   KDO(2)-lipid IV(A) [periplasm] -> KDO(2)-lipid IV(A) [extracellular space]

8. Salmochelin S4 Fe III transport via ton system extracellular (SALCHS4FEtonex)
   H+ [periplasm] + Salmochelin-S4-Fe-III [extracellular space] -> H+ [cytosol] + Salmochelin-S4-Fe-III [periplasm]

9. Toluene  outer membrane porin transport (TOLtex)
   Toluene [extracellular space] <-> Toluene [periplasm]
   Genes: WP_086029520.1 or WP_086030664.1

10. Novobiocin transport via diffusion (extracellular to periplasm) (NOVBCNtex)
   Novobiocin [extracellular space] <-> Novobiocin [periplasm]
   Genes: none (spontaneous)

11. Novobiocin transport via TolC system (NOVBCNtpp)
   H+ [periplasm] + Novobiocin [periplasm] -> H+ [cytosol] + Novobiocin [extracellular space]
   Genes: (WP_086029434.1 and WP_086030292.1 and WP_086030293.1) or (WP_086030292.1 and WP_086030293.1 and WP_086030294.1)

12. Rifampin transport via diffusion (extracellular to periplasm) (RFAMPtex)
   Rifampin [extracellular space] <-> Rifampin [periplasm]
   Genes: none (spontaneous)

13. Rifampin transport via TolC system (RFAMPtpp)
   H+ [periplasm] + Rifampin [periplasm] -> H+ [cytosol] + Rifampin [extracellular space]
   Genes: (WP_086029434.1 and WP_086030292.1 and WP_086030293.1) or (WP_086030292.1 and WP_086030293.1 and WP_086030294.1)

Genes: WP_086029520.1, WP_086030664.1, WP_086029434.1, WP_086030292.1, WP_086030293.1, WP_086030294.1